Protoheme biosynthesis in Candidatus Acidiferrum panamense

Class: Porphyrin-containing compound metabolism. Proteins placed by automatic annotation (unreviewed entries).

Sub-pathway: protoheme from protoporphyrin-IX
Step 1 of 1: protoporphyrin ferrochelatase (EC 4.98.1.1); coproporphyrin ferrochelatase (EC 4.99.1.9). Genes: hemH (HRJ53_06430, A0A7V8NNJ6)
  heme b + 2 H(+) = protoporphyrin IX + Fe(2+) [RHEA:22584]
  Fe-coproporphyrin III + 2 H(+) = coproporphyrin III + Fe(2+) [RHEA:49572]

Not placed at a step:
Member: coproporphyrinogen III oxidase (coproporphyrin-forming) (EC 1.3.3.15). Genes: hemG (HRJ53_28015, A0A7V8NWQ4)
  coproporphyrinogen III + 3 O2 = coproporphyrin III + 3 H2O2 [RHEA:43436]
